# Butanoate metabolism - Pyricularia oryzae
KEGG pathway mgr00650
Organism: Pyricularia oryzae (Eukaryotes > Fungi > Ascomycetes > Sordariomycetes)
Derived from the reference map by orthology, which does not show that the pathway is active here.
Class: Metabolism > Carbohydrate metabolism

GABA (gamma-Aminobutyrate) shunt (module M00027, complete in this genome)
1) L-Glutamate => 4-Aminobutanoate. L-Glutamate <=> 4-Aminobutanoate + CO2 (R00261, EC 4.1.1.15). Catalysed by glutamate decarboxylase: MGG_02378, MGG_02817, MGG_03869.
2) 4-Aminobutanoate <=> Succinate semialdehyde. 4-Aminobutanoate + 2-Oxoglutarate <=> Succinate semialdehyde + L-Glutamate (R01648, EC 2.6.1.19). Catalysed by 4-aminobutyrate aminotransferase / (S)-3-amino-2-methylpropionate transaminase: MGG_01662.
3) Succinate semialdehyde => Succinate. Succinate semialdehyde + NAD+ + H2O <=> Succinate + NADH + H+ (R00713, EC 1.2.1.16). Catalysed by succinate-semialdehyde dehydrogenase / glutarate-semialdehyde dehydrogenase: MGG_01230. Alternatively: Succinate semialdehyde + NADP+ + H2O <=> Succinate + NADPH + H+ (R00714, EC 1.2.1.16, 1.2.1.79). Catalysed by succinate-semialdehyde dehydrogenase / glutarate-semialdehyde dehydrogenase: MGG_01230.

Ketone body biosynthesis, acetyl-CoA => acetoacetate/3-hydroxybutyrate/acetone (module M00088, partly present)
1) Acetyl-CoA <=> Acetoacetyl-CoA. 2 Acetyl-CoA <=> CoA + Acetoacetyl-CoA (R00238, EC 2.3.1.9). Catalysed by acetyl-CoA C-acetyltransferase: MGG_01755, MGG_13499.
2) Acetoacetyl-CoA + Acetyl-CoA => (S)-3-Hydroxy-3-methylglutaryl-CoA. (S)-3-Hydroxy-3-methylglutaryl-CoA + CoA <=> Acetyl-CoA + H2O + Acetoacetyl-CoA (R01978, EC 2.3.3.10). Catalysed by hydroxymethylglutaryl-CoA synthase: MGG_01026.
3) (S)-3-Hydroxy-3-methylglutaryl-CoA => Acetoacetate + Acetyl-CoA. (S)-3-Hydroxy-3-methylglutaryl-CoA <=> Acetyl-CoA + Acetoacetate (R01360, EC 4.1.3.4). Catalysed by hydroxymethylglutaryl-CoA lyase: MGG_09181.
4) Acetoacetate <=> (R)-3-Hydroxybutanoate. Reaction R01361. No gene is listed for this step.
5) From the product of step 3: Acetoacetate => Acetone. Reaction R01366. No gene is listed for this step.

Further reactions
* Acetoacetate <=> Acetoacetyl-CoA. Succinyl-CoA + Acetoacetate <=> Succinate + Acetoacetyl-CoA (R00410, EC 2.8.3.5). Catalysed by 3-oxoacid CoA-transferase: MGG_11480.
* Acetoacetate => Acetoacetyl-CoA. ATP + Acetoacetate + CoA <=> AMP + Diphosphate + Acetoacetyl-CoA (R01357, EC 6.2.1.16). Catalysed by acetoacetyl-CoA synthetase: MGG_05196, MGG_12999.
* Pyruvate => (S)-2-Acetolactate. (S)-2-Acetolactate + CO2 <=> 2 Pyruvate (R00226, EC 2.2.1.6). Catalysed by acetolactate synthase I/II/III large subunit: MGG_06868; acetolactate synthase I/III small subunit: MGG_01104.
* Crotonoyl-CoA <=> (S)-3-Hydroxybutanoyl-CoA. (S)-3-Hydroxybutanoyl-CoA <=> Crotonoyl-CoA + H2O (R03026, EC 4.2.1.17). Catalysed by enoyl-CoA hydratase: MGG_11223, MGG_12868.
* (S)-3-Hydroxybutanoyl-CoA <=> Acetoacetyl-CoA. (S)-3-Hydroxybutanoyl-CoA + NADP+ <=> Acetoacetyl-CoA + NADPH + H+ (R01976, EC 1.1.1.157). Catalysed by 3-hydroxybutyryl-CoA dehydrogenase: MGG_16630.
* 2-Oxoglutarate => 2-Hydroxyglutarate. 2-Hydroxyglutarate + FAD <=> 2-Oxoglutarate + FADH2 (R03534, EC 1.1.99.2). Catalysed by 2-hydroxyglutarate dehydrogenase: MGG_14905.

Compounds on the reference map, across all species
Pyruvate; Acetyl-CoA; L-Glutamate; 2-Oxoglutarate; Succinate; Succinyl-CoA; Fumarate; Methanol; Butanoyl-CoA; Acetoacetate; Acetone; Succinate semialdehyde; Butanoic acid; Acetoacetyl-CoA; 4-Aminobutanoate; (S)-3-Hydroxy-3-methylglutaryl-CoA; (R)-Malate; Diacetyl; (R)-Acetoin; Crotonoyl-CoA; 4-Hydroxybutanoic acid; (R)-3-Hydroxybutanoate; (S)-3-Hydroxybutanoyl-CoA; Maleic acid; Butanal; (S)-Acetoin; Propan-2-ol; Vinylacetyl-CoA; Glutaconyl-1-CoA; Butanoylphosphate; 2-Hydroxyglutarate; (R,R)-Butane-2,3-diol; (S,S)-Butane-2,3-diol; 2-Hydroxyglutaryl-CoA; (R)-3-Hydroxybutanoyl-CoA; (R)-3-((R)-3-Hydroxybutanoyloxy)butanoate; (S)-2-Acetolactate; 1-Butanol; Poly-beta-hydroxybutyrate; 3-Butynoate; 3-Butyn-1-al; 3-Butyn-1-ol; 4-Hydroxybutyryl-CoA; Methyl acetate; meso-2,3-Butanediol; Propane; Butane

Modules complete in this genome
* GABA (gamma-Aminobutyrate) shunt (M00027)

Related pathways
* Glycolysis / Gluconeogenesis; Citrate cycle (TCA cycle); Alanine, aspartate and glutamate metabolism; Arginine and proline metabolism; Pyruvate metabolism; Vitamin B6 metabolism
